Betaine biosynthesis via choline pathway in Glaucidium brasilianum

Class: Amine and polyamine biosynthesis. Proteins placed by automatic annotation (unreviewed entries).

Sub-pathway: betaine aldehyde from choline (cytochrome c reductase route)
Step 1 of 1: choline dehydrogenase (EC 1.1.99.1). Genes: Chdh (GLABRA_R00355, A0A7L0RLH0)
  choline + A = betaine aldehyde + AH2 [RHEA:17433]
